Sulfate assimilation in Trichoplax adhaerens

Class: Sulfur metabolism. Proteins placed by automatic annotation (unreviewed entries).

Other members. Genes: TRIADDRAFT_22394 (B3RS50)
